Organism: Trochodendron aralioides
Source: MapMan bin assignment (PLAZA 5.0)

Genes assigned to this bin (1):
- TAR365G0904

MapMan bin: Cell cycle organisation > cell cycle control > cyclin-dependent regulation > cyclin activities > cyclin (CYCC)
Identifier: 13.1.1.1.3
Parent bin: Cell cycle organisation > cell cycle control > cyclin-dependent regulation > cyclin activities
